Integrin signaling - Microtus oregoni (creeping vole)
KEGG pathway morg04518
Organism: Microtus oregoni (creeping vole) (Eukaryotes > Animals > Mammals > Rodents)
Genes are placed on KEGG's reference pathway by orthology. The organism may not use every step.

Interactions and regulation (reference wiring, genes placed by orthology):
- Lamc3 group (Lamc3, Lama2, Lama5, Lama3, Lama4, Lamb1, Lamb2, Lamb3, Lamc1, Lamc2, 121442781 [LAMA1_2], 121458908 [LAMA1_2], 121445218 [LAMA3_5]) activates the complex of Itgb1 + Itga3.
- Vcam1 activates the complex of Itga9 + Itgb1.
- Fn1 activates the complex of Itgb1 + Itga5.
- Fn1 activates the complex of Itgav + Itgb1.
- Col1a1 group (Col1a1, Col1a2, Col2a1, Col4a5, Col4a4, Col4a3, Col4a2, Col4a1, Col6a2, Col6a1, Col6a3, Col6a6, Col6a5, Col9a3, Col9a2, Col9a1, 121436956 [COL4A], 121437118 [COL4A], 121437119 [COL4A], 121464389 [COL6A]) activates the complex of Itgb1 + Itga1.
- Lamc3 group activates the complex of Itgb1 + Itga1.
- Col1a1 group activates the complex of Itga2 + Itgb1.
- Lamc3 group activates the complex of Itga2 + Itgb1.
- Chad activates the complex of Itga2 + Itgb1.
- Reln/121434713 [RELN] activates the complex of Itgb1 + Itga3.
- Thbs3 group (Thbs3, Thbs4, Comp, Thbs2, Thbs1) activates the complex of Itgb1 + Itga3.
- Lamc3 group activates the complex of Itgb1 + Itga6/121439279 [ITGA6].
- Spp1 activates the complex of Itga9 + Itgb1.
- Tnc group (Tnc, Tnxb, Tnr, Tnn) activates the complex of Itga9 + Itgb1.
- Vcam1 activates the complex of Itgb1 + Itga4.
- Icam4 activates the complex of Itgb1 + Itga4.
- Madcam1 activates the complex of Itgb1 + Itga4.
- Cdh1 activates the complex of Itgae + Itgb7/121459676 [ITGB7].
- Icam1/Icam2/Icam4 activates the complex of Itgal + Itgb2/121461648 [ITGB2].
- 121459351 [C3]/121459724 [C3] activates the complex of Itgam + Itgb2/121461648 [ITGB2].
- Icam1/Icam4 activates the complex of Itgam + Itgb2/121461648 [ITGB2].
- Fga/Fgb/Fgg activates the complex of Itgam + Itgb2/121461648 [ITGB2].
- Fn1 activates the complex of Itga8 + Itgb1.
- Vtn activates the complex of Itga8 + Itgb1.
- Tnc group activates the complex of Itga8 + Itgb1.
- Fbn1 activates the complex of Itgb1 + Itga5.
- Dspp activates the complex of Itgb1 + Itga5.
- Spp1 activates the complex of Itgb1 + Itga5.
- Thbs3 group activates the complex of Itgb1 + Itga5.
- Spp1 activates the complex of Itgav + Itgb1.
- Vtn activates the complex of Itgav + Itgb1.
- Vtn activates the complex of Itgav + Itgb3.
- Fn1 activates the complex of Itgav + Itgb3.
- Vwf activates the complex of Itgav + Itgb3.
- Spp1 activates the complex of Itgav + Itgb3.
- Col1a1 group activates the complex of Itga10 + Itgb1.
- Col1a1 group activates the complex of Itga11 + Itgb1.
- Lamc3 group activates the complex of Itgb1 + Itga7.
- Lamc3 group activates the complex of Itga6/121439279 [ITGA6] + Itgb4.
- Fn1 activates the complex of Itga4 + Itgb7/121459676 [ITGB7].
- Fn1 activates the complex of Itgb1 + Itga4.
- Spp1 activates the complex of Itgb1 + Itga4.
- Thbs3 group activates the complex of Itgb1 + Itga4.
- Madcam1 activates the complex of Itga4 + Itgb7/121459676 [ITGB7].
- Vcam1 activates the complex of Itga4 + Itgb7/121459676 [ITGB7].
- 121459351 [C3]/121459724 [C3] activates the complex of Itgax + Itgb2/121461648 [ITGB2].
- Icam1/Icam4 activates the complex of Itgax + Itgb2/121461648 [ITGB2].
- Fga/Fgb/Fgg activates the complex of Itgax + Itgb2/121461648 [ITGB2].
- Vcam1 activates the complex of 121457786 [ITGAD] + Itgb2/121461648 [ITGB2].
- Fga/Fgb/Fgg activates the complex of 121457786 [ITGAD] + Itgb2/121461648 [ITGB2].
- The complex of Npnt + Frem1/Frem2 + Fras1 activates the complex of Itga8 + Itgb1.
- Fn1 activates the complex of Itga2b + Itgb3.
- Vwf activates the complex of Itga2b + Itgb3.
- Thbs3 group activates the complex of Itga2b + Itgb3.
- Fga/Fgb/Fgg activates the complex of Itga2b + Itgb3.
- Thbs3 group activates the complex of Itgav + Itgb3.
- Vtn activates the complex of Itgav + Itgb5.
- Ibsp activates the complex of Itgav + Itgb5.
- Spp1 activates the complex of Itgav + Itgb5.
- Dmp1 activates the complex of Itgav + Itgb3.
- Fga/Fgb/Fgg activates the complex of Itgav + Itgb3.
- Tgfb1 activates the complex of Itgav + Itgb5.
- Spp1 activates the complex of Itga4 + Itgb7/121459676 [ITGB7].
- Fn1 activates the complex of 121457786 [ITGAD] + Itgb2/121461648 [ITGB2].
- Vtn activates the complex of Itga2b + Itgb3.
- Fn1 activates the complex of Itgb6 + Itgav.
- Tnc group activates the complex of Itgb6 + Itgav.
- Fn1 activates the complex of Itgb8 + Itgav.
- Dspp activates the complex of Itgb6 + Itgav.
- Tgfb1 activates the complex of Itgb6 + Itgav.
- Tgfb1 activates the complex of Itgb8 + Itgav.
- Chad group (Lamc3, Chad, Col1a1, Col1a2, Col2a1, Col4a5, Col4a4, Col4a3, Col4a2, Col4a1, Col6a2, Col6a1, Col6a3, Col6a6, Col6a5, Col9a3, Col9a2, Col9a1, Thbs3, Thbs4, Comp, Thbs2, Frem1, Frem2, Dmp1, Dspp, Fbn1, Fga, Fgb, Fgg, Fn1, Npnt, Lama2, Tnc, Tnxb, Tnr, Tnn, Ibsp, Icam1, Icam2, Icam4, Lama5, Lama3, Lama4, Lamb1, Lamb2, Lamb3, Lamc1, Lamc2, Reln, Spp1, Tgfb1, Thbs1, Vcam1, Vtn, Vwf, Fras1, Madcam1, Cdh1, 121436956 [COL4A], 121437118 [COL4A], 121437119 [COL4A], 121464389 [COL6A], 121442781 [LAMA1_2], 121458908 [LAMA1_2], 121445218 [LAMA3_5], 121434713 [RELN], 121459351 [C3], 121459724 [C3]) activates the complex of Itgb1 group (Itgb1, Itgb2, Itgb3, Itgb4, Itgb5, Itgb6, Itgb7, Itgb8, 121461648 [ITGB2], 121459676 [ITGB7]) + Itga11 group (Itga11, Itga6, Itga1, Itga2, Itga2b, Itga3, Itga4, Itga5, Itga7, Itga9, Itgae, Itgal, Itgam, Itgav, Itgax, Itga10, Itga8, 121439279 [ITGA6], 121457786 [ITGAD]).
- The complex of Itgb1 group + Itga11 group activates Flna/Flnb/121437071 [FLNA], Tln1/Tln2, Vcl, Pxn, Actn4/Actn1, Fermt2/Fermt1/Fermt3, the complex of Parva/Parvg/Parvb + Lims1/Lims2 + Ilk, Ptk2 and Src.
- Pxn activates 121432295 [ACTB_G1] group (121432295 [ACTB_G1], 121444092 [ACTB_G1], 121444606 [ACTB_G1], 121445957 [ACTB_G1], 121464249 [ACTB_G1], 121464845 [ACTB_G1], 121465257 [ACTB_G1]).
- Vcl activates 121432295 [ACTB_G1] group.
- Tln1/Tln2 activates 121432295 [ACTB_G1] group.
- Flna/Flnb/121437071 [FLNA] activates 121432295 [ACTB_G1] group.
- The complex of Parva/Parvg/Parvb + Lims1/Lims2 + Ilk activates 121432295 [ACTB_G1] group and 121437374 [ARHGEF6]/121437514 [ARHGEF6].
- 121437374 [ARHGEF6]/121437514 [ARHGEF6] activates Rac1 group (Rac1, Rac2, 121444055 [RAC3], 121444624 [RAC3]) and Cdc42.
- Cdc42 indirectly activates 121432295 [ACTB_G1] group.
- Rac1 group indirectly activates 121432295 [ACTB_G1] group.
- Actn4/Actn1 activates 121432295 [ACTB_G1] group.
- Src activates Pik3r1 group (Pik3r1, Pik3r2, Pik3ca, Pik3cb, 121448002 [PIK3R1_2_3], 121441780 [PIK3CA_B_D], 121448116 [PIK3CA_B_D]).
- Pik3r1 group indirectly activates Akt1/Akt3/Akt2.
- Akt1/Akt3/Akt2 activates Mtor/121448014 [MTOR] by phosphorylation.
- Ptk2 activates Pik3r1 group.
- Ilk inhibits Gsk3b by phosphorylation.
- Ilk activates Akt1/Akt3/Akt2 by phosphorylation.
- Gsk3b inhibits Ctnnb1 by phosphorylation.
- Ctnnb1 indirectly activates Ccnd1 group (Ccnd1, Ccnd2, Ccnd3, 121457865 [CCND1]).
- Egf group (Egf, Vegfd, Vegfc, Igf1, Pdgfa, Pdgfb, Pgf, Pdgfd, Pdgfc, Vegfa, Vegfb, 121434777 [HGF], 121459077 [HGF]) activates Egfr group (Egfr, Flt1, Flt4, Igf1r, Kdr, Met, Pdgfra, Pdgfrb, 121442379 [ERBB2], 121456320 [ERBB2], 121445248 [PDGFRB]).
- Egfr group binds Nck2.
- Nck2 binds Lims1/Lims2.

Genes:
- 121441780: phosphatidylinositol 4,5-bisphosphate 3-kinase catalytic subunit delta isoform-like [K00922; EC 2.7.1.153]
- 121448116: phosphatidylinositol 4,5-bisphosphate 3-kinase catalytic subunit delta isoform isoform X1 [K00922; EC 2.7.1.153]
- Pik3ca (121453059): phosphatidylinositol 4,5-bisphosphate 3-kinase catalytic subunit alpha isoform [K00922; EC 2.7.1.153]
- Pik3cb (121464321): phosphatidylinositol 4,5-bisphosphate 3-kinase catalytic subunit beta isoform isoform X1 [K00922; EC 2.7.1.153]
- Ctnnb1 (121464283): catenin beta-1 [K02105]
- 121448002: phosphatidylinositol 3-kinase regulatory subunit gamma isoform X1 [K02649]
- Pik3r1 (121455952): phosphatidylinositol 3-kinase regulatory subunit alpha isoform X1 [K02649]
- Pik3r2 (121462841): phosphatidylinositol 3-kinase regulatory subunit beta [K02649]
- Gsk3b (121461919): glycogen synthase kinase-3 beta isoform X1 [K03083; EC 2.7.11.26]
- Vwf (121440884): von Willebrand factor [K03900]
- Fga (121453035): fibrinogen alpha chain [K03903]
- Fgb (121452700): fibrinogen beta chain [K03904]
- Fgg (121452711): fibrinogen gamma chain isoform X1 [K03905]
- 121459351: complement C3-like [K03990]
- 121459724: complement C3 [K03990]
- Egf (121466544): pro-epidermal growth factor [K04357]
- Pdgfa (121446311): platelet-derived growth factor subunit A [K04359]
- Egfr (121459895): epidermal growth factor receptor isoform X1 [K04361; EC 2.7.10.1]
- Pdgfra (121460639): platelet-derived growth factor receptor alpha [K04363; EC 2.7.10.1]
- Rac1 (121464919): ras-related C3 botulinum toxin substrate 1 [K04392]
- Cdc42 (121448012): cell division control protein 42 homolog isoform X1 [K04393]
- 121437071: LOW QUALITY PROTEIN: filamin-A-like [K04437]
- Flna (121440269): filamin-A isoform X1 [K04437]
- Akt1 (121434429): RAC-alpha serine/threonine-protein kinase [K04456; EC 2.7.11.1]
- Akt3 (121435875): RAC-gamma serine/threonine-protein kinase isoform X1 [K04456; EC 2.7.11.1]
- Akt2 (121449224): RAC-beta serine/threonine-protein kinase isoform X1 [K04456; EC 2.7.11.1]
- Ccnd1 (121454505): G1/S-specific cyclin-D1 [K04503]
- 121457865: G1/S-specific cyclin-D1 [K04503]
- Thbs3 (121450897): thrombospondin-3 [K04659]
- Thbs4 (121455743): thrombospondin-4 [K04659]
- Comp (121462777): cartilage oligomeric matrix protein [K04659]
- Thbs2 (121466624): thrombospondin-2 [K04659]
- 121442379: receptor tyrosine-protein kinase erbB-2 isoform X1 [K05083; EC 2.7.10.1]
- 121456320: receptor tyrosine-protein kinase erbB-2 isoform X1 [K05083; EC 2.7.10.1]
- Igf1r (121453621): insulin-like growth factor 1 receptor isoform X1 [K05087; EC 2.7.10.1]
- Pdgfrb (121440622): platelet-derived growth factor receptor beta isoform X1 [K05089; EC 2.7.10.1]
- 121445248: platelet-derived growth factor receptor beta isoform X1 [K05089; EC 2.7.10.1]
- Flt1 (121464791): FMS-like tyrosine kinase 1 [K05096; EC 2.7.10.1]
- Flt4 (121456416): FMS-like tyrosine kinase 4 [K05097; EC 2.7.10.1]
- Kdr (121460877): vascular endothelial growth factor receptor 2 isoform X1 [K05098; EC 2.7.10.1]
- Met (121463319): hepatocyte growth factor receptor [K05099; EC 2.7.10.1]
- Vegfa (121450557): vascular endothelial growth factor A isoform X1 [K05448]
- Vegfd (121439502): vascular endothelial growth factor C/D [K05449]
- Vegfc (121462329): vascular endothelial growth factor C/D [K05449]
- Pdgfd (121451729): platelet derived growth factor C/D [K05450]
- Pdgfc (121452866): platelet derived growth factor C/D [K05450]
- Igf1 (121461353): insulin-like growth factor I isoform X1 [K05459]
- 121434777: hepatocyte growth factor isoform X1 [K05460]
- 121459077: hepatocyte growth factor-like isoform X1 [K05460]
- Lamc1 (121455022): laminin subunit gamma-1 [K05635]
- Lamb1 (121452417): laminin subunit beta-1 isoform X1 [K05636]
- 121442781: laminin, alpha 1/2 [K05637]
- Lama2 (121449461): laminin subunit alpha-2 isoform X1 [K05637]
- 121458908: laminin, alpha 1/2 [K05637]
- Cdh1 (121447012): cadherin-1 [K05689]
- 121432295: actin, cytoplasmic 1-like [K05692]
- 121444092: actin, cytoplasmic 2 [K05692]
- 121444606: actin, cytoplasmic 2 [K05692]
- 121445957: actin, cytoplasmic 1 [K05692]
- 121464249: actin, cytoplasmic 1-like [K05692]
- 121464845: actin, cytoplasmic 1 [K05692]
- 121465257: actin, cytoplasmic 2-like [K05692]
- Actn4 (121450140): alpha-actinin-4 isoform X1 [K05699]
- Actn1 (121452203): alpha-actinin-1 isoform X1 [K05699]
- Vcl (121438647): vinculin isoform X1 [K05700]
- Src (121460112): proto-oncogene tyrosine-protein kinase Src isoform X1 [K05704; EC 2.7.10.2]
- Fn1 (121433346): fibronectin isoform X1 [K05717]
- Itgal (121457663): integrin alpha-L [K05718]
- Itgb1 (121446963): integrin beta-1 isoform X1 [K05719]
- Ptk2 (121461246): focal adhesion kinase 1 isoform X1 [K05725; EC 2.7.10.2]
- 121437374: LOW QUALITY PROTEIN: rho guanine nucleotide exchange factor 6-like [K05729]
- 121437514: rho guanine nucleotide exchange factor 6-like [K05729]
- Pxn (121445985): paxillin isoform X1 [K05760]
- Col1a1 (121456450): collagen alpha-1(I) chain [K06236]
- Col1a2 (121463383): collagen alpha-2(I) chain [K06236]
- Col4a5 (121436876): collagen alpha-5(IV) chain isoform X1 [K06237]
- 121436956: collagen alpha-6(IV) chain-like [K06237]
- 121437118: LOW QUALITY PROTEIN: collagen alpha-6(IV) chain-like [K06237]
- 121437119: LOW QUALITY PROTEIN: collagen alpha-5(IV) chain-like [K06237]
- Col4a4 (121446838): collagen alpha-4(IV) chain [K06237]
- Col4a3 (121446839): collagen alpha-3(IV) chain [K06237]
- Col4a2 (121462265): collagen alpha-2(IV) chain [K06237]
- Col4a1 (121462266): collagen alpha-1(IV) chain [K06237]
- Col6a2 (121435515): collagen alpha-2(VI) chain [K06238]
- Col6a1 (121435588): collagen alpha-1(VI) chain [K06238]
- Col6a3 (121447015): collagen alpha-3(VI) chain [K06238]
- Col6a6 (121464154): collagen alpha-6(VI) chain [K06238]
- 121464389: collagen alpha-4(VI) chain-like [K06238]
- Col6a5 (121464401): collagen alpha-5(VI) chain [K06238]
- Lama5 (121440792): laminin subunit alpha-5 [K06240]
- 121445218: laminin subunit alpha-3 isoform X1 [K06240]
- Lama3 (121453302): laminin subunit alpha-3 isoform X1 [K06240]
- Lama4 (121449623): laminin subunit alpha-4 isoform X1 [K06241]
- Lamb2 (121464439): laminin subunit beta-2 [K06243]
- Lamb3 (121435831): laminin subunit beta-3 [K06244]
- Lamc2 (121455243): laminin subunit gamma-2 [K06246]
- Lamc3 (121463159): laminin subunit gamma-3 isoform X1 [K06247]
- Chad (121456435): chondroadherin [K06248]
- 121434713: reelin-like [K06249; EC 3.4.21.-]
- Reln (121458765): reelin [K06249; EC 3.4.21.-]
- Spp1 (121440975): osteopontin [K06250]
- Vtn (121456233): vitronectin [K06251]
- Tnc (121433818): LOW QUALITY PROTEIN: tenascin [K06252]
- Tnxb (121435215): tenascin-X isoform X1 [K06252]
- Tnr (121454939): tenascin-R isoform X1 [K06252]
- Tnn (121455220): tenascin-N [K06252]
- Ibsp (121440996): bone sialoprotein 2 isoform X1 [K06253]
- Tln1 (121458255): talin-1 isoform X1 [K06271]
- Tln2 (121465931): talin-2 isoform X1 [K06271]
- Ilk (121457500): integrin-linked protein kinase [K06272; EC 2.7.11.1]
- Parva (121457600): alpha-parvin [K06275]
- Parvg (121461342): gamma-parvin [K06275]
- Parvb (121461517): beta-parvin [K06275]
- Itgam (121457744): integrin alpha-M isoform X1 [K06461]
- Itgax (121457658): integrin alpha-X [K06462]
- Itgb2 (121435487): integrin beta-2 [K06464]
- 121461648: integrin beta-2-like protein [K06464]
- Itga2b (121436258): integrin alpha-IIb [K06476]
- Itga1 (121455632): integrin alpha-1 [K06480]
- Itga2 (121455957): integrin alpha-2 [K06481]
- Itga3 (121456530): integrin alpha-3 isoform X1 [K06482]
- Itga4 (121439315): integrin alpha-4 [K06483]
- Itga5 (121459683): integrin alpha-5 isoform X1 [K06484]
- Itga6 (121433233): integrin alpha-6 isoform X1 [K06485]
- 121439279: integrin alpha-6 isoform X1 [K06485]
- Itgav (121439259): integrin alpha-V isoform X1 [K06487]
- Icam1 (121451925): intercellular adhesion molecule 1 isoform X1 [K06490]
- Itgb3 (121436323): integrin beta-3 [K06493]
- Icam2 (121435984): intercellular adhesion molecule 2 [K06523]
- Itgae (121457073): integrin alpha-E [K06524]
- Itgb4 (121436074): integrin beta-4 [K06525]
- Vcam1 (121451870): vascular cell adhesion protein 1 [K06527]
- Icam4 (121451926): intercellular adhesion molecule 4 [K06581]
- Itga7 (121458703): integrin alpha-7 isoform X1 [K06583]
- Itga8 (121432633): integrin alpha-8 [K06584]
- Itga9 (121464384): integrin alpha-9 isoform X1 [K06585]
- Itga10 (121437996): integrin alpha-10 [K06586]
- Itga11 (121466152): integrin alpha-11 [K06587]
- Itgb5 (121461917): integrin beta-5 [K06588]
- Itgb6 (121433208): integrin beta-6 [K06589]
- Itgb7 (121444246): integrin beta-7 [K06590]
- 121459676: integrin beta-7-like [K06590]
- Itgb8 (121438607): integrin beta-8 isoform X1 [K06591]
- 121457786: integrin alpha-D-like [K06594]
- Madcam1 (121459690): mucosal addressin cell adhesion molecule 1 isoform X1 [K06779]
- Npnt (121452692): nephronectin [K06824]
- Fbn1 (121465615): fibrillin-1 [K06825]
- Mtor (121441746): serine/threonine-protein kinase mTOR [K07203; EC 2.7.11.1]
- 121448014: serine/threonine-protein kinase mTOR [K07203; EC 2.7.11.1]
- Rac2 (121461239): ras-related C3 botulinum toxin substrate 2 [K07860]
- 121444055: Ras-related C3 botulinum toxin substrate 3 [K07861]
- 121444624: Ras-related C3 botulinum toxin substrate 3 [K07861]
- Col9a3 (121440803): collagen alpha-3(IX) chain [K08131]
- Col9a2 (121448750): collagen alpha-2(IX) chain [K08131]
- Col9a1 (121450869): collagen alpha-1(IX) chain [K08131]
- Ccnd2 (121435389): G1/S-specific cyclin-D2 [K10151]
- Ccnd3 (121450483): G1/S-specific cyclin-D3 isoform X1 [K10152]
- Tgfb1 (121449432): transforming growth factor beta-1 proprotein [K13375]
- Thbs1 (121465637): thrombospondin-1 [K16857]
- Vegfb (121453918): vascular endothelial growth factor B [K16858]
- Pgf (121452413): placenta growth factor [K16859]
- Fermt1 (121460197): fermitin family homolog 1 [K17082]
- Fermt2 (121435016): fermitin family homolog 2 isoform X1 [K17083]
- Fermt3 (121454344): fermitin family homolog 3 [K17084]
- Pdgfb (121461545): platelet-derived growth factor subunit B [K17386]
- Col2a1 (121441438): collagen alpha-1(II) chain isoform X1 [K19719]
- Nck2 (121450819): NCK adaptor protein 2 [K19862]
- Dmp1 (121441003): dentin matrix acidic phosphoprotein 1 [K23328]
- Lims1 (121450555): LIM and senescent cell antigen-like-containing domain protein 1 isoform X1 [K23354]
- Lims2 (121453274): LIM and senescent cell antigen-like-containing domain protein 2 isoform X1 [K23354]
- Fras1 (121460881): extracelluar matrix protein FRAS1 [K23379]
- Frem1 (121448458): FRAS1-related extracelluar matrix protein 1/2 [K23380]
- Frem2 (121452854): FRAS1-related extracelluar matrix protein 1/2 [K23380]
- Dspp (121440923): dentin sialophosphoprotein [K23573]
- Flnb (121455126): filamin-B [K27392]
